Purine nucleoside salvage in Paraclostridium benzoelyticum

Class: Purine metabolism. Proteins placed by automatic annotation (unreviewed entries).

Member: purine-nucleoside phosphorylase (EC 2.4.2.1). Genes: VN21_17180 (A0A0M3DCA9), VN21_10295 (A0A0M3DG91)
  a purine 2'-deoxy-D-ribonucleoside + phosphate = a purine nucleobase + 2-deoxy-alpha-D-ribose 1-phosphate [RHEA:36431]
